Organism: Clostridium intestinale URNW. Proteins placed by automatic annotation (unreviewed entries).

Member: phosphatidylglycerol--prolipoprotein diacylglyceryl transferase (EC 2.5.1.145). Genes: lgt (CINTURNW_4025, U2NIP2)
  L-cysteinyl-[prolipoprotein] + a 1,2-diacyl-sn-glycero-3-phospho-(1'-sn-glycerol) = an S-1,2-diacyl-sn-glyceryl-L-cysteinyl-[prolipoprotein] + sn-glycerol 1-phosphate + H(+) [RHEA:56712]

Pathway: lipoprotein biosynthesis (diacylglyceryl transfer) (protein modification) in Clostridium intestinale URNW.
